Pathway: Biotin metabolism - Acaryochloris sp. 'Moss Beach'
KEGG pathway acam00780
Organism: Acaryochloris sp. 'Moss Beach' (Prokaryotes > Bacteria > Cyanobacteriota > Acaryochloris)
Genes are placed on KEGG's reference pathway by orthology. The organism may not use every step.
Class: Metabolism > Metabolism of cofactors and vitamins

Biotin (vitamin H or vitamin B7) is the essential cofactor of biotin-dependent carboxylases, such as pyruvate carboxylase and acetyl-CoA carboxylase. Mammals cannot synthesize biotin, while in bacteria, fungi, and plants it is synthesized from pimelate thioester through different pathways. In E. coli and many organisms, pimelate thioester is derived from malonyl-ACP. The pathway starts with the methylation to malonyl-ACP methyl ester, followed by the fatty acid chain elongation cycle to form pimeloyl-ACP methyl ester, which is then demethylated to form pimeloyl-ACP. Pimeloyl-ACP is converted to biotin through the final four steps in the biotin bicyclic ring assembly, which are conserved among biotin-producing organisms. In B. subtilis, biotin is derived from pimeloyl-ACP formed by oxidative cleavage of long-chain acyl-ACPs. Some bacteria synthesize biotin from pimeloyl-CoA derived from pimelate. Biotin is covalently attached to biotin-dependent carboxylase by biotin protein ligase, also known as holocarboxylase synthase in mammals, to form an active holocarboxylase. After degradation of the biotinylated carboxylase into biocytin, it is further degraded by biotinidase to release free biotin, which is recycled in holocarboxylase synthesis. Biotin is catabolized by beta-oxidation of the valeric acid side chain or oxidation of sulfur in the heterocyclic ring.

Biotin biosynthesis, BioU pathway, pimeloyl-ACP/CoA => biotin (module M00950, complete in this genome)
1) Pimeloyl-[acyl-carrier protein] => 8-Amino-7-oxononanoate. Pimeloyl-[acyl-carrier protein] + L-Alanine <=> 8-Amino-7-oxononanoate + Acyl-carrier protein + CO2 (R10124, EC 2.3.1.47). Catalysed by 8-amino-7-oxononanoate synthase: HRE53_02895, bioF (HRE53_09090).
2) New starting compound: Pimeloyl-CoA => 8-Amino-7-oxononanoate. Pimeloyl-CoA + L-Alanine <=> 8-Amino-7-oxononanoate + CoA + CO2 (R03210, EC 2.3.1.47). Catalysed by 8-amino-7-oxononanoate synthase: HRE53_02895, bioF.
3) 8-Amino-7-oxononanoate => 8-Amino-7-(carboxyamino)nonanoate. 8-Amino-7-oxononanoate + Protein lysine + CO2 <=> 8-Amino-7-(carboxyamino)nonanoate + [Protein]-(S)-2-amino-6-oxohexanoate (R12935, EC 2.6.1.121). Catalysed by 8-amino-7-oxononanoate carboxylating dehydrogenase: HRE53_14255.
4) 8-Amino-7-(carboxyamino)nonanoate => Dethiobiotin. 8-Amino-7-(carboxyamino)nonanoate + ATP <=> Dethiobiotin + ADP + Orthophosphate (R12934, EC 6.3.3.3). Catalysed by dethiobiotin synthetase: bioD (HRE53_10225).
5) Dethiobiotin => Biotin. Dethiobiotin + Sulfur donor + 2 S-Adenosyl-L-methionine + 2 e- + 2 H+ <=> Biotin + 2 L-Methionine + 2 5'-Deoxyadenosine (R01078, EC 2.8.1.6). Catalysed by biotin synthase: bioB (HRE53_06550).

Pimeloyl-ACP biosynthesis, BioC-BioH pathway, malonyl-ACP => pimeloyl-ACP (module M00572, partly present)
1) Malonyl-[acyl-carrier protein] => Malonyl-[acp] methyl ester. Reaction R09543. No gene is listed for this step.
2) Malonyl-[acp] methyl ester => 3-Ketoglutaryl-[acp] methyl ester. Malonyl-[acp] methyl ester + Malonyl-[acyl-carrier protein] <=> 3-Ketoglutaryl-[acp] methyl ester + CO2 + Acyl-carrier protein (R10115, EC 2.3.1.179). Catalysed by 3-oxoacyl-[acyl-carrier-protein] synthase II: fabF (HRE53_01900), HRE53_03310.
3) 3-Ketoglutaryl-[acp] methyl ester => 3-Hydroxyglutaryl-[acp] methyl ester. 3-Ketoglutaryl-[acp] methyl ester + NADPH + H+ <=> 3-Hydroxyglutaryl-[acp] methyl ester + NADP+ (R10116, EC 1.1.1.100). Catalysed by 3-oxoacyl-[acyl-carrier protein] reductase: HRE53_15325, HRE53_15345, fabG (HRE53_23735).
4) 3-Hydroxyglutaryl-[acp] methyl ester => Enoylglutaryl-[acp] methyl ester. 3-Hydroxyglutaryl-[acp] methyl ester <=> Enoylglutaryl-[acp] methyl ester + H2O (R10117, EC 4.2.1.59). Catalysed by 3-hydroxyacyl-[acyl-carrier-protein] dehydratase: fabZ (HRE53_23255).
5) Enoylglutaryl-[acp] methyl ester => Glutaryl-[acp] methyl ester. Enoylglutaryl-[acp] methyl ester + NADPH + H+ <=> Glutaryl-[acp] methyl ester + NADP+ (R10118, EC 1.3.1.10). Catalysed by enoyl-[acyl-carrier protein] reductase I: fabI (HRE53_12695).
6) Glutaryl-[acp] methyl ester => 3-Ketopimeloyl-[acp] methyl ester. Glutaryl-[acp] methyl ester + Malonyl-[acyl-carrier protein] <=> 3-Ketopimeloyl-[acp] methyl ester + CO2 + Acyl-carrier protein (R10119, EC 2.3.1.179). Catalysed by 3-oxoacyl-[acyl-carrier-protein] synthase II: fabF, HRE53_03310.
7) 3-Ketopimeloyl-[acp] methyl ester => 3-Hydroxypimeloyl-[acp] methyl ester. 3-Ketopimeloyl-[acp] methyl ester + NADPH + H+ <=> 3-Hydroxypimeloyl-[acp] methyl ester + NADP+ (R10120, EC 1.1.1.100). Catalysed by 3-oxoacyl-[acyl-carrier protein] reductase: HRE53_15325, HRE53_15345, fabG.
8) 3-Hydroxypimeloyl-[acp] methyl ester => Enoylpimeloyl-[acp] methyl ester. 3-Hydroxypimeloyl-[acp] methyl ester <=> Enoylpimeloyl-[acp] methyl ester + H2O (R10121, EC 4.2.1.59). Catalysed by 3-hydroxyacyl-[acyl-carrier-protein] dehydratase: fabZ.
9) Enoylpimeloyl-[acp] methyl ester => Pimeloyl-[acyl-carrier protein] methyl ester. Enoylpimeloyl-[acp] methyl ester + NADPH + H+ <=> Pimeloyl-[acyl-carrier protein] methyl ester + NADP+ (R10122, EC 1.3.1.10). Catalysed by enoyl-[acyl-carrier protein] reductase I: fabI.
10) Pimeloyl-[acyl-carrier protein] methyl ester => Pimeloyl-[acyl-carrier protein]. Reaction R09725. No gene is listed for this step.

Further reactions
  7,8-Diaminononanoate => Dethiobiotin. ATP + 7,8-Diaminononanoate + CO2 <=> ADP + Orthophosphate + Dethiobiotin (R03182, EC 6.3.3.3). Catalysed by dethiobiotin synthetase: bioD.
  Biotin => Biotinyl-5'-AMP. ATP + Biotin <=> Diphosphate + Biotinyl-5'-AMP (R01074, EC 6.3.4.15). Catalysed by BirA family transcriptional regulator, biotin operon repressor / biotin---[acetyl-CoA-carboxylase] ligase: HRE53_23430.
  Biotinyl-5'-AMP => Holo-[carboxylase]. Biotinyl-5'-AMP + Apo-[carboxylase] <=> AMP + Holo-[carboxylase] (R05145, EC 6.3.4.15). Catalysed by BirA family transcriptional regulator, biotin operon repressor / biotin---[acetyl-CoA-carboxylase] ligase: HRE53_23430.

Modules complete in this genome
  Biotin biosynthesis, BioU pathway, pimeloyl-ACP/CoA => biotin (M00950)
